# Arginine and proline metabolism - Pseudomonas benzopyrenica
KEGG pathway pben00330
Organism: Pseudomonas benzopyrenica (Prokaryotes > Bacteria > other Gammaproteobacteria > Pseudomonas)
The steps and any description are KEGG's general ones. This genome's genes are matched to them by orthology.
Only part of this genome's gene assignments is listed here.
Class: Metabolism > Amino acid metabolism

## Arginine succinyltransferase pathway, arginine => glutamate (module M00879, complete in this genome)
Step 1: L-Arginine => N2-Succinyl-L-arginine. Succinyl-CoA + L-Arginine <=> CoA + N2-Succinyl-L-arginine (R00832, EC 2.3.1.109). Catalysed by arginine N-succinyltransferase: aruF (V6W80_07570), astA (V6W80_07575).
Step 2: N2-Succinyl-L-arginine => N2-Succinyl-L-ornithine. N2-Succinyl-L-arginine + 2 H2O <=> N2-Succinyl-L-ornithine + CO2 + 2 Ammonia (R04189, EC 3.5.3.23). Catalysed by succinylarginine dihydrolase: astB (V6W80_07585).
Step 3: N2-Succinyl-L-ornithine => N-Succinyl-L-glutamate 5-semialdehyde. Reaction R04217.
Step 4: N-Succinyl-L-glutamate 5-semialdehyde => N-Succinyl-L-glutamate. N-Succinyl-L-glutamate 5-semialdehyde + NAD+ + H2O <=> N-Succinyl-L-glutamate + NADH + H+ (R05049, EC 1.2.1.71). Catalysed by succinylglutamic semialdehyde dehydrogenase: astD (V6W80_07580).
Step 5: N-Succinyl-L-glutamate => L-Glutamate. N-Succinyl-L-glutamate + H2O <=> L-Glutamate + Succinate (R00411, EC 3.5.1.96). Catalysed by succinylglutamate desuccinylase: astE (V6W80_07595).

## Proline biosynthesis, glutamate => proline (module M00015, complete in this genome)
Step 1: L-Glutamate => L-Glutamyl 5-phosphate. ATP + L-Glutamate <=> ADP + L-Glutamyl 5-phosphate (R00239, EC 2.7.2.11). Catalysed by glutamate 5-kinase: proB (V6W80_19600).
Step 2: L-Glutamyl 5-phosphate => L-Glutamate 5-semialdehyde. Reaction R03313.
Step 3: L-Glutamate 5-semialdehyde <=> (S)-1-Pyrroline-5-carboxylate. L-Glutamate 5-semialdehyde <=> (S)-1-Pyrroline-5-carboxylate + H2O (R03314). Non-enzymatic.
Step 4: (S)-1-Pyrroline-5-carboxylate <=> L-Proline. L-Proline + NADP+ <=> (S)-1-Pyrroline-5-carboxylate + NADPH + H+ (R01251, EC 1.5.1.2). Catalysed by pyrroline-5-carboxylate reductase: proC (V6W80_03320).

## Proline degradation, proline => glutamate (module M00970, complete in this genome)
Step 1: L-Proline => (S)-1-Pyrroline-5-carboxylate. L-Proline + Quinone <=> (S)-1-Pyrroline-5-carboxylate + Hydroquinone (R01253, EC 1.5.5.2). Catalysed by RHH-type transcriptional regulator, proline utilization regulon repressor / proline dehydrogenase / delta 1-pyrroline-5-carboxylate dehydrogenase: putA (V6W80_22200).
Step 2: (S)-1-Pyrroline-5-carboxylate <=> L-Glutamate 5-semialdehyde. L-Glutamate 5-semialdehyde <=> (S)-1-Pyrroline-5-carboxylate + H2O (R03314). Non-enzymatic.
Step 3: L-Glutamate 5-semialdehyde => L-Glutamate. L-Glutamate 5-semialdehyde + NADP+ + H2O <=> L-Glutamate + NADPH + H+ (R13148, EC 1.2.1.88). Catalysed by RHH-type transcriptional regulator, proline utilization regulon repressor / proline dehydrogenase / delta 1-pyrroline-5-carboxylate dehydrogenase: putA.

## Polyamine biosynthesis, arginine => agmatine => putrescine => spermidine (module M00133, partly present)
Step 1: L-Arginine => Agmatine. L-Arginine <=> Agmatine + CO2 (R00566, EC 4.1.1.19). Catalysed by arginine decarboxylase: speA (V6W80_02965).
Step 2: Agmatine => Putrescine. Reaction R01157.
Step 3: New starting compound: S-Adenosyl-L-methionine => S-Adenosylmethioninamine. S-Adenosyl-L-methionine + H+ <=> S-Adenosylmethioninamine + CO2 (R00178, EC 4.1.1.50). Catalysed by S-adenosylmethionine decarboxylase: speD (V6W80_01945).
Step 4: S-Adenosylmethioninamine + Putrescine => Spermidine. S-Adenosylmethioninamine + Putrescine <=> 5'-Methylthioadenosine + Spermidine (R01920, EC 2.5.1.16). Catalysed by spermidine synthase: speE (V6W80_14575).

## GABA biosynthesis, eukaryotes, putrescine => GABA (module M00135, partly present)
Step 1: Putrescine => N-Acetylputrescine. Reaction R01156.
Step 2: N-Acetylputrescine => N4-Acetylaminobutanal. N-Acetylputrescine + H2O + Oxygen <=> N4-Acetylaminobutanal + Ammonia + Hydrogen peroxide (R04025, EC 1.4.3.4). Catalysed by monoamine oxidase: V6W80_03450.
Step 3: N4-Acetylaminobutanal => 4-Acetamidobutanoate. N4-Acetylaminobutanal + NAD+ + H2O <=> 4-Acetamidobutanoate + NADH + H+ (R05050, EC 1.2.1.3). Catalysed by aldehyde dehydrogenase (NAD+): V6W80_12930.
Step 4: 4-Acetamidobutanoate => 4-Aminobutanoate. Reaction R01987.

## Further reactions
  (S)-1-Pyrroline-5-carboxylate <=> L-Proline. L-Proline + NAD+ <=> (S)-1-Pyrroline-5-carboxylate + NADH + H+ (R01248, EC 1.5.1.2). Catalysed by pyrroline-5-carboxylate reductase: proC.
  4-Guanidinobutanamide => 4-Guanidinobutanoate. 4-Guanidinobutanamide + H2O <=> 4-Guanidinobutanoate + Ammonia (R03180, EC 3.5.1.4). Catalysed by amidase: V6W80_13200, V6W80_13670.
  4-Guanidinobutanoate <=> 4-Aminobutanoate. 4-Guanidinobutanoate + H2O <=> 4-Aminobutanoate + Urea (R01990, EC 3.5.3.7). Catalysed by guanidinobutyrase: speB (V6W80_09595).
  Agmatine => N-Carbamoylputrescine. Agmatine + H2O <=> N-Carbamoylputrescine + Ammonia (R01416, EC 3.5.3.12). Catalysed by agmatine deiminase: aguA (V6W80_19730).
  4-Aminobutyraldehyde => 4-Aminobutanoate. 4-Aminobutyraldehyde + NADP+ + H2O <=> 4-Aminobutanoate + NADPH + H+ (R01986, EC 1.2.1.3). Catalysed by aldehyde dehydrogenase (NAD+): V6W80_12930.
  4-Aminobutyraldehyde => 4-Aminobutanoate. 4-Aminobutyraldehyde + NAD+ + H2O <=> 4-Aminobutanoate + NADH + H+ (R02549, EC 1.2.1.3). Catalysed by aldehyde dehydrogenase (NAD+): V6W80_12930.
  Creatinine => N-Methylhydantoin. Creatinine + H2O <=> N-Methylhydantoin + Ammonia (R02922, EC 3.5.4.21). Catalysed by cytosine/creatinine deaminase: codA (V6W80_08005).
  L-Glutamate 5-semialdehyde => L-Glutamate. L-Glutamate 5-semialdehyde + NAD+ + H2O <=> L-Glutamate + NADH + H+ (R00245, EC 1.2.1.88). Catalysed by RHH-type transcriptional regulator, proline utilization regulon repressor / proline dehydrogenase / delta 1-pyrroline-5-carboxylate dehydrogenase: putA.
  (S)-1-Pyrroline-5-carboxylate => L-Glutamate. (S)-1-Pyrroline-5-carboxylate + NAD+ + 2 H2O <=> L-Glutamate + NADH + H+ (R00707, EC 1.2.1.88). Catalysed by RHH-type transcriptional regulator, proline utilization regulon repressor / proline dehydrogenase / delta 1-pyrroline-5-carboxylate dehydrogenase: putA.
  L-1-Pyrroline-3-hydroxy-5-carboxylate => Hydroxyproline. Hydroxyproline + NAD+ <=> L-1-Pyrroline-3-hydroxy-5-carboxylate + NADH + H+ (R03291, EC 1.5.1.2). Catalysed by pyrroline-5-carboxylate reductase: proC.
  L-1-Pyrroline-3-hydroxy-5-carboxylate => Hydroxyproline. Hydroxyproline + NADP+ <=> L-1-Pyrroline-3-hydroxy-5-carboxylate + NADPH + H+ (R03293, EC 1.5.1.2). Catalysed by pyrroline-5-carboxylate reductase: proC.
  L-4-Hydroxyglutamate semialdehyde => L-erythro-4-Hydroxyglutamate. L-erythro-4-Hydroxyglutamate + NADH + H+ <=> L-4-Hydroxyglutamate semialdehyde + NAD+ + H2O (R05051, EC 1.2.1.88). Catalysed by RHH-type transcriptional regulator, proline utilization regulon repressor / proline dehydrogenase / delta 1-pyrroline-5-carboxylate dehydrogenase: putA.
  L-1-Pyrroline-3-hydroxy-5-carboxylate => L-erythro-4-Hydroxyglutamate. L-1-Pyrroline-3-hydroxy-5-carboxylate + NAD+ + 2 H2O <=> L-erythro-4-Hydroxyglutamate + NADH + H+ (R04444, EC 1.2.1.88). Catalysed by RHH-type transcriptional regulator, proline utilization regulon repressor / proline dehydrogenase / delta 1-pyrroline-5-carboxylate dehydrogenase: putA.
  L-1-Pyrroline-3-hydroxy-5-carboxylate => L-erythro-4-Hydroxyglutamate. L-1-Pyrroline-3-hydroxy-5-carboxylate + NADP+ + 2 H2O <=> L-erythro-4-Hydroxyglutamate + NADPH + H+ (R04445, EC 1.2.1.88). Catalysed by RHH-type transcriptional regulator, proline utilization regulon repressor / proline dehydrogenase / delta 1-pyrroline-5-carboxylate dehydrogenase: putA.
  Peptide => L-Proline. Peptide + H2O <=> L-Proline + Peptide (R00135, EC 3.4.11.5). Catalysed by proline iminopeptidase: pip (V6W80_02990).

## Modules complete in this genome
  Proline biosynthesis, glutamate => proline (M00015)
  Arginine succinyltransferase pathway, arginine => glutamate (M00879)
  Proline degradation, proline => glutamate (M00970)
